serpinf1
Organism: Danio rerio

Receptors in cell-cell communication lists:
- plxdc1: listed by ConnectomeDB2025; inferred from the human pair; PMID 25535841
- plxdc2b: listed by ConnectomeDB2025; inferred from the human pair; PMID 25535841
- pnpla2: listed by ConnectomeDB2025; inferred from the human pair; PMID 18191271